One subsystem of EMBL GEMs Gordonia amarae NBRC 15530, a genome-scale metabolic model of Gordonia amarae NBRC 15530: 9 reactions and 8 genes.
The model file names no subsystems; reactions are grouped by the subsystem or pathway that their identifiers have in BiGG, VMH, KEGG or MetaCyc, so a group may be only a fragment of its pathway.

reaction | equation | compartment | EC | gene rule | PMID
Beta-D-Glucose-6-phosphate NADP+ 1-oxoreductase | NADP+ + Beta D glucose 6 phosphate -> 6-phospho-D-glucono-1,5-lactone + H+ + NADPH | cytosol | 1.1.1.49 | WP_005183321.1 | -
Glucose 6-phosphate dehydrogenase | D-Glucose 6-phosphate + NADP+ <-> 6-phospho-D-glucono-1,5-lactone + H+ + NADPH | cytosol | 1.1.1.49 | WP_005181155.1 or WP_005183321.1 | -
6-phosphogluconolactonase | 6-phospho-D-glucono-1,5-lactone + H2O -> 6-Phospho-D-gluconate + H+ | cytosol | 3.1.1.31 | WP_040513980.1 | -
Phosphogluconate dehydrogenase | 6-Phospho-D-gluconate + NADP+ -> CO2 + NADPH + D-Ribulose 5-phosphate | cytosol | 1.1.1.44 | WP_005181538.1 | -
Ribulose 5-phosphate 3-epimerase | D-Ribulose 5-phosphate <-> D-Xylulose 5-phosphate | cytosol | 5.1.3.1 | WP_005181231.1 | -
Transketolase | Alpha-D-Ribose 5-phosphate + D-Xylulose 5-phosphate <-> Glyceraldehyde 3-phosphate + Sedoheptulose 7-phosphate | cytosol | 2.2.1.1 | WP_040513979.1 | -
Transaldolase | Glyceraldehyde 3-phosphate + Sedoheptulose 7-phosphate <-> D-Erythrose 4-phosphate + D-Fructose 6-phosphate | cytosol | 2.2.1.2 | WP_005181151.1 | -
Transketolase | D-Erythrose 4-phosphate + D-Xylulose 5-phosphate <-> D-Fructose 6-phosphate + Glyceraldehyde 3-phosphate | cytosol | 2.2.1.1 | WP_040513979.1 | -
Ribose-5-phosphate isomerase | Alpha-D-Ribose 5-phosphate <-> D-Ribulose 5-phosphate | cytosol | 5.3.1.6 | WP_005185003.1 | -

Subsystem: Pentose phosphate pathway